1-deoxy-D-xylulose 5-phosphate biosynthesis in Bhargavaea cecembensis DSE10

Class: Metabolic intermediate biosynthesis. Proteins placed by automatic annotation (unreviewed entries).

Sub-pathway: 1-deoxy-D-xylulose 5-phosphate from D-glyceraldehyde 3-phosphate and pyruvate
Step 1 of 1: 1-deoxy-D-xylulose-5-phosphate synthase (EC 2.2.1.7). Genes: dxs (C772_01212, M7P846)
  D-glyceraldehyde 3-phosphate + pyruvate + H(+) = 1-deoxy-D-xylulose 5-phosphate + CO2 [RHEA:12605]
